GMP biosynthesis in Leptospira idonii

Class: Purine metabolism. Proteins placed by automatic annotation (unreviewed entries).

Other members. Genes: EHS15_13910 (A0A4R9LW29)
